D-gluconate degradation in Kluyveromyces lactis NRRL Y-1140

Class: Carbohydrate acid metabolism. Proteins placed by automatic annotation (unreviewed entries).

Member: gluconokinase (EC 2.7.1.12). Genes: KLLA0_D12078g (Q6CR39)
  D-gluconate + ATP = 6-phospho-D-gluconate + ADP + H(+) [RHEA:19433]
